Organism: Cellulomonas soli. Proteins placed by automatic annotation (unreviewed entries).

Sub-pathway: D-glyceraldehyde 3-phosphate and acetaldehyde from 2-deoxy-alpha-D-ribose 1-phosphate
Step 2 of 2: deoxyribose-phosphate aldolase (EC 4.1.2.4). Genes: deoC (CSO01_27410, A0A512PFQ5)
  2-deoxy-D-ribose 5-phosphate = D-glyceraldehyde 3-phosphate + acetaldehyde [RHEA:12821]

Pathway: 2-deoxy-D-ribose 1-phosphate degradation (carbohydrate degradation) in Cellulomonas soli.
